glycine biosynthesis

Organism: Prunus persica
Source: PpersicaCyc enzyme list, placed on PMN pathways by enzyme name (computationally predicted pathway/genome database)

Identifier: GLYSYN2-PWY
Pathway class: Glycine Biosynthesis
Linked pathways: L-threonine -> L-threonine biosynthesis; L-serine -> L-serine biosynthesis I
Evidence in the reference record: computational

Summary (from the reference record of this pathway):
In plants, glycine can be generated from at least three routes. One involves serine hydroxymethyltransferase. Serine hydroxymethyltransferase catalyzes a reversible reaction, the interconversion of serine and glycine. The reaction equilibrium slightly favors glycine production. In leaves, during photorespiration when the high concentration of glycine is produced, the reaction is driven towards serine biosynthesis. In roots and other non-photorespiratory tissues, the enzyme more likely contributes to glycine biosynthesis. The Arabidopsis genome has at least five predicted serine hydroxymethyltransferase genes. Two of them have mitochondrial targeting signals, and the other three don't have any organelle targeting signals and probably cytosolic[PMID 10806255]. However, their molecular functions and in vivo roles remain to be characterized. Another route of glycine biosynthesis is via threonine aldolase, which converts threonine to glycine and acetaldehyde. There are two genes in Arabidopsis encoding functional threonine aldolase. Knock-out mutants of THA1 have a 50-fold buildup of threonine and a 50% decrease of glycine content in seedlings. Knock-out mutants of THA2 is lethal. The THA2 mutant can be rescued by overproduction of threonine deaminase, another route of threonine degradation, indicating that over-accumulation of threonine rather than the decrease of glycine causes the lethal phenotype. It also indicates that glycine production via the threonine aldolase route is not essential in Arabidopsis[PMID 17172352]. Glycine can also be produced from glyoxylate by glyoxylate aminotransferase. There are at least two distinct types of glyoxylate aminotransferase activities in plants. One has primarily serine:glyoxylate aminotransferase activity, the other exhibits primarily glutamate:glyoxylate aminotransferase activity. In Arabidopsis, a single gene, AGT1, encodes the former enzyme, whereas two genes AOAT1 (GGAT1) and AOAT2 (GGAT2) are responsible for the later enzyme activity. Mutations of AGT1 or AOAT1 indicate that both genes are important for photorespiration in the peroxisome[PMID 11309139, 12631323].

Steps:
1. L-glutamate + glyoxylate <=> 2-oxoglutarate + glycine (EC 2.6.1.4; GLYCINE-AMINOTRANSFERASE-RXN)
   enzyme: glycine transaminase, encoded by Prupe.4G258800, Prupe.1G243000
2. glyoxylate + L-serine <=> glycine + hydroxypyruvate (EC 2.6.1.45; SERINE-GLYOXYLATE-AMINOTRANSFERASE-RXN)
   enzyme: serine-glyoxylate aminotransferase, encoded by Prupe.4G258800
3. L-threonine <=> glycine + acetaldehyde (EC 4.1.2.48, 4.1.2.5; THREONINE-ALDOLASE-RXN)
   enzyme: threonine aldolase, encoded by Prupe.6G349500
4. L-serine + a tetrahydrofolate <=> glycine + a 5,10-methylenetetrahydrofolate + H2O (EC 2.1.2.1; GLYOHMETRANS-RXN)
   enzyme: 5,10-methylenetetrahydrofolate:glycine hydroxymethyltransferase, encoded by Prupe.1G507600, Prupe.6G209100, Prupe.1G539400, Prupe.1G165100, Prupe.6G167300, Prupe.1G507500, Prupe.8G013000, Prupe.3G165800

Genes (11): Prupe.4G258800, Prupe.1G243000, Prupe.6G349500, Prupe.1G507600, Prupe.6G209100, Prupe.1G539400, Prupe.1G165100, Prupe.6G167300, Prupe.1G507500, Prupe.8G013000, Prupe.3G165800
